Pathway: Folate biosynthesis - Natronoglycomyces albus
KEGG pathway nav00790
Organism: Natronoglycomyces albus (Prokaryotes > Bacteria > Actinomycetota > Natronoglycomyces)
Derived from the reference map by orthology, which does not show that the pathway is active here.
Class: Metabolism > Metabolism of cofactors and vitamins

Tetrahydrofolate biosynthesis, GTP => THF (module M00126, partly present)
Step 1: GTP => Formamidopyrimidine nucleoside triphosphate. GTP + H2O <=> Formamidopyrimidine nucleoside triphosphate (R00428, EC 3.5.4.16). Catalysed by GTP cyclohydrolase IA: folE (JQS30_15010).
Step 2: Formamidopyrimidine nucleoside triphosphate => 2,5-Diaminopyrimidine nucleoside triphosphate. Formamidopyrimidine nucleoside triphosphate + H2O <=> 2,5-Diaminopyrimidine nucleoside triphosphate + Formate (R05046, EC 3.5.4.16). Catalysed by GTP cyclohydrolase IA: folE.
Step 3: 2,5-Diaminopyrimidine nucleoside triphosphate <=> 2,5-Diamino-6-(5'-triphosphoryl-3',4'-trihydroxy-2'-oxopentyl)-amino-4-oxopyrimidine (R05048, EC 3.5.4.16). Catalysed by GTP cyclohydrolase IA: folE.
Step 4: 2,5-Diamino-6-(5'-triphosphoryl-3',4'-trihydroxy-2'-oxopentyl)-amino-4-oxopyrimidine => 7,8-Dihydroneopterin 3'-triphosphate. 7,8-Dihydroneopterin 3'-triphosphate + H2O <=> 2,5-Diamino-6-(5'-triphosphoryl-3',4'-trihydroxy-2'-oxopentyl)-amino-4-oxopyrimidine (R04639, EC 3.5.4.16). Catalysed by GTP cyclohydrolase IA: folE.
Step 5: 7,8-Dihydroneopterin 3'-triphosphate => Dihydroneopterin phosphate. Reaction R04638. No gene is listed for this step.
Step 6: Dihydroneopterin phosphate => 7,8-Dihydroneopterin. Reaction R04621. No gene is listed for this step.
- Alternative to steps 5-6: 7,8-Dihydroneopterin 3'-triphosphate => 7,8-Dihydroneopterin. 7,8-Dihydroneopterin 3'-triphosphate + 3 H2O <=> 7,8-Dihydroneopterin + 3 Orthophosphate (R04620, EC 3.1.3.1). Catalysed by alkaline phosphatase: JQS30_04230.
Step 7: 7,8-Dihydroneopterin => 6-(Hydroxymethyl)-7,8-dihydropterin. 7,8-Dihydroneopterin <=> Glycolaldehyde + 6-(Hydroxymethyl)-7,8-dihydropterin (R03504, EC 4.1.2.25). Catalysed by 7,8-dihydroneopterin aldolase/epimerase/oxygenase: folB (JQS30_01595).
Step 8: 6-(Hydroxymethyl)-7,8-dihydropterin => 6-Hydroxymethyl-7,8-dihydropterin diphosphate. ATP + 6-(Hydroxymethyl)-7,8-dihydropterin <=> AMP + 6-Hydroxymethyl-7,8-dihydropterin diphosphate (R03503, EC 2.7.6.3). Catalysed by 2-amino-4-hydroxy-6-hydroxymethyldihydropteridine diphosphokinase: folK (JQS30_01600).
Step 9: From the product of step 7: 6-(Hydroxymethyl)-7,8-dihydropterin => Dihydropteroate. 6-(Hydroxymethyl)-7,8-dihydropterin + 4-Aminobenzoate <=> Dihydropteroate + H2O (R03066, EC 2.5.1.15). Catalysed by dihydropteroate synthase: folP (JQS30_01270).
Step 10: From the product of step 8: 6-Hydroxymethyl-7,8-dihydropterin diphosphate => Dihydropteroate. 6-Hydroxymethyl-7,8-dihydropterin diphosphate + 4-Aminobenzoate <=> Diphosphate + Dihydropteroate (R03067, EC 2.5.1.15). Catalysed by dihydropteroate synthase: folP.
Step 11: Dihydropteroate => Dihydrofolate. ATP + Dihydropteroate + L-Glutamate <=> ADP + Orthophosphate + Dihydrofolate (R02237, EC 6.3.2.12, 6.3.2.17). Catalysed by dihydrofolate synthase / folylpolyglutamate synthase: JQS30_03425.
Step 12: Dihydrofolate <=> Tetrahydrofolate. Reaction R00936 or R00939. No gene is listed for this step.

Further reactions
- GTP => 2,5-Diamino-6-(5-phospho-D-ribosylamino)pyrimidin-4(3H)-one. GTP + 4 H2O <=> Formate + 2,5-Diamino-6-(5-phospho-D-ribosylamino)pyrimidin-4(3H)-one + 2 Orthophosphate (R00425, EC 3.5.4.25). Catalysed by 3,4-dihydroxy 2-butanone 4-phosphate synthase / GTP cyclohydrolase II: JQS30_06970.
- 7,8-Dihydroneopterin => 7,8-Dihydroxanthopterin. 7,8-Dihydroneopterin + Oxygen <=> 7,8-Dihydroxanthopterin + Formate + Glycolaldehyde (R11037, EC 1.13.11.81). Catalysed by 7,8-dihydroneopterin aldolase/epimerase/oxygenase: folB.
- 7,8-Dihydroneopterin <=> 7,8-Dihydromonapterin (R11073, EC 5.1.99.8). Catalysed by 7,8-dihydroneopterin aldolase/epimerase/oxygenase: folB.
- Tetrahydrofolate <=> THF-L-glutamate. ATP + Tetrahydrofolate + L-Glutamate <=> ADP + Orthophosphate + THF-L-glutamate (R00942, EC 6.3.2.17). Catalysed by dihydrofolate synthase / folylpolyglutamate synthase: JQS30_03425.
- Tetrahydrobiopterin => 4a-Hydroxytetrahydrobiopterin. L-Phenylalanine + Tetrahydrobiopterin + Oxygen <=> L-Tyrosine + 4a-Hydroxytetrahydrobiopterin (R07211, EC 1.14.16.1). Catalysed by phenylalanine-4-hydroxylase: JQS30_12910.
- 4a-Hydroxytetrahydrobiopterin => Dihydrobiopterin. 4a-Hydroxytetrahydrobiopterin <=> Dihydrobiopterin + H2O (R04734, EC 4.2.1.96). Catalysed by 4a-hydroxytetrahydrobiopterin dehydratase: JQS30_01490, JQS30_11065, JQS30_12715, JQS30_12725.
- Chorismate => 4-Amino-4-deoxychorismate. Chorismate + L-Glutamine <=> 4-Amino-4-deoxychorismate + L-Glutamate (R01716, EC 2.6.1.85). Catalysed by para-aminobenzoate synthetase component II: JQS30_00195; para-aminobenzoate synthetase component I: JQS30_08070.
- 4-Amino-4-deoxychorismate => 4-Aminobenzoate. 4-Amino-4-deoxychorismate <=> 4-Aminobenzoate + Pyruvate (R05553, EC 4.1.3.38). Catalysed by 4-amino-4-deoxychorismate lyase: JQS30_16580.
- THF-polyglutamate <=> THF-polyglutamate. ATP + THF-polyglutamate(n) + L-Glutamate <=> ADP + Orthophosphate + THF-polyglutamate(n+1) (R04241, EC 6.3.2.17). Catalysed by dihydrofolate synthase / folylpolyglutamate synthase: JQS30_03425.
